Methylerythritol phosphate pathway

Organism: Vitis vinifera
Source: Plant Reactome R-VVN-1119464; GO: isopentenyl diphosphate biosynthetic process, methylerythritol phosphate pathway (GO:0019288)

Inferred computationally, by protein orthology, from the curated rice pathway; names of forms and residue numbers follow that pathway's proteins.

Part of: Cofactor biosyntheses

Steps, following the curated links (steps without a link are placed after those that make their inputs):

1. 1-deoxy-D-xylulose-5-phosphate synthase
Equation: GA3P + PYR → 1-deoxy-D-xylulose 5-phosphate + CO2
Location: plastid stroma
Catalyst: 1-deoxy-D-xylulose-5-phosphate synthase, 1-deoxy-D-xylulose-5-phosphate synthase activity (EC 2.2.1.7)
Where:
  GA3P = D-glyceraldehyde 3-phosphate(2-)
  PYR = pyruvate
  1-deoxy-D-xylulose-5-phosphate synthase = any of Vitvi05g00372, Vitvi04g00438

2. 2-C-methyl-D-erythritol-4-phosphate+NADP+->1-deoxy-D-xylulose 5-phosphate+NADPH
Equation: 1-deoxy-D-xylulose 5-phosphate + NADPH → 2-C-methyl-D-erythritol-4-phosphate + NADP+
Location: plastid stroma
Catalyst: Vitvi17g00816, 1-deoxy-D-xylulose-5-phosphate reductoisomerase activity (EC 1.1.1.267)
Where:
  2-C-methyl-D-erythritol-4-phosphate = 2-C-methyl-D-erythritol 4-(dihydrogen phosphate)
Follows, from another pathway: 1-deoxy-D-xylulose-5-phosphate synthase (in Pyridoxal 5'-phosphate biosynthesis)
Next: step 3

3. 2-C-methyl-D-erythritol 4-phosphate cytidylyltransferase
Equation: 2-C-methyl-D-erythritol-4-phosphate + CTP → 4-(cytidine 5'-diphospho)-2-C-methyl-D-erythritol + PPi
Location: plastid stroma
Catalyst: Vitvi12g02141, 2-C-methyl-D-erythritol 4-phosphate cytidylyltransferase activity (EC 2.7.7.60)
Where:
  4-(cytidine 5'-diphospho)-2-C-methyl-D-erythritol = 4-CDP-2-C-methyl-D-erythritol
Next: step 4

4. 4-(cytidine 5'-diphospho)-2-C-methyl-D-erythritol kinase
Equation: 4-(cytidine 5'-diphospho)-2-C-methyl-D-erythritol + ATP → 2-phospho-4-(cytidine 5'-diphospho)-2-C-methyl-D-erythritol + ADP
Location: plastid stroma
Catalyst: Vitvi06g01125, 4-(cytidine 5'-diphospho)-2-C-methyl-D-erythritol kinase activity (EC 2.7.1.148)
Where:
  2-phospho-4-(cytidine 5'-diphospho)-2-C-methyl-D-erythritol = 4-CDP-2-C-methyl-D-erythritol 2-phosphate
Next: step 5

5. 2-C-methyl-D-erythritol 2,4-cyclodiphosphate synthase
Equation: 2-phospho-4-(cytidine 5'-diphospho)-2-C-methyl-D-erythritol → 2-C-methyl-D-erythritol-2,4-cyclodiphosphate + cytidine 5'-monophosphate
Location: plastid stroma
Catalyst: 2-C-methyl-D-erythritol 2,4-cyclodiphosphate synthase., 2-C-methyl-D-erythritol 2,4-cyclodiphosphate synthase activity (EC 4.6.1.12)
Where:
  2-C-methyl-D-erythritol-2,4-cyclodiphosphate = 2-C-methyl-D-erythritol 2,4-cyclic diphosphate
  2-C-methyl-D-erythritol 2,4-cyclodiphosphate synthase. = any of Vitvi02g00034, Vitvi18g00693
Next: step 6

6. 1-hydroxy-2-methyl-2-(E)-butenyl 4-diphosphate+H2O+a protein disulfide->2-C-methyl-D-erythritol-2,4-cyclodiphosphate+a protein dithiol
Equation: 2-C-methyl-D-erythritol-2,4-cyclodiphosphate + a protein dithiol → 1-hydroxy-2-methyl-2-(E)-butenyl 4-diphosphate + a protein disulfide + H2O
Location: plastid stroma
Catalyst: Vitvi06g00286, oxidoreductase activity, acting on CH or CH2 groups, disulfide as acceptor (EC 1.17.4)
Where:
  a protein dithiol = protein dithiol
  1-hydroxy-2-methyl-2-(E)-butenyl 4-diphosphate = (2E)-4-hydroxy-3-methylbut-2-en-1-yl diphosphate
  a protein disulfide = protein disulfide

7. 1-hydroxy-2-methyl-2-(E)-butenyl 4-diphosphate+NAD(P)H+H+->delta3-isopentenyl-PP+NAD(P)++H2O
Equation: 1-hydroxy-2-methyl-2-(E)-butenyl 4-diphosphate + NAD(P)H + H+ → IPPP + H2O + NAD(P)+
Location: plastid stroma
Catalyst: Vitvi03g00374, 4-hydroxy-3-methylbut-2-enyl diphosphate reductase activity (EC 1.17.7.4)
Where:
  NAD(P)H = any of NADH, NADPH
  IPPP = isopentenyl diphosphate(3-)
  NAD(P)+ = any of NAD+, NADP+
Next: step 8
Leads on, in another pathway, to: isopentenyl-diphosphate delta-isomerase (in Mevalonate pathway)

8. Isopentenyl-diphosphate delta-isomerase
Equation: IPPP → DMAPP
Location: plastid stroma
Where:
  DMAPP = prenyl diphosphate
Follows, from another pathway: diphosphomevalonate decarboxylase (in Mevalonate pathway)

9. 1-hydroxy-2-methyl-2-(E)-butenyl 4-diphosphate+NAD(P)H+H+->dimethylallyl-PP+NAD(P)++H2O
Equation: 1-hydroxy-2-methyl-2-(E)-butenyl 4-diphosphate + NAD(P)H + H+ → DMAPP + NAD(P)+ + H2O
Location: plastid stroma
Catalyst: Vitvi03g00374, 4-hydroxy-3-methylbut-2-enyl diphosphate reductase activity (EC 1.17.7.4)

Members (9): Vitvi02g00034, Vitvi03g00374, Vitvi04g00438, Vitvi05g00372, Vitvi06g00286, Vitvi06g01125, Vitvi12g02141, Vitvi17g00816, Vitvi18g00693